Organism: Coffea canephora
Source: MapMan bin assignment (PLAZA 5.0)

Genes assigned to this bin (1):
- Cc03_g02620

MapMan bin: Nucleotide metabolism > purines > extracellular ATP > nucleoside hydrolase (NSH3)
Identifier: 6.1.6.4
Parent bin: Nucleotide metabolism > purines > extracellular ATP
